Organism: Pontibacter korlensis. Proteins placed by automatic annotation (unreviewed entries).

Member: gamma-glutamyltransferase (EC 2.3.2.2); glutathione gamma-glutamate hydrolase (EC 3.4.19.13). Genes: PKOR_14035 (A0A0E3UX85)
  an N-terminal (5-L-glutamyl)-[peptide] + an alpha-amino acid = 5-L-glutamyl amino acid + an N-terminal L-alpha-aminoacyl-[peptide] [RHEA:23904]
  glutathione + H2O = L-cysteinylglycine + L-glutamate [RHEA:28807]
  an S-substituted glutathione + H2O = an S-substituted L-cysteinylglycine + L-glutamate [RHEA:59468]
Member: glutathione gamma-glutamate hydrolase (EC 3.4.19.13); gamma-glutamyltransferase (EC 2.3.2.2). Genes: PKOR_02110 (A0A0E3ZJ71)
  glutathione + H2O = L-cysteinylglycine + L-glutamate [RHEA:28807]
  an N-terminal (5-L-glutamyl)-[peptide] + an alpha-amino acid = 5-L-glutamyl amino acid + an N-terminal L-alpha-aminoacyl-[peptide] [RHEA:23904]
  an S-substituted glutathione + H2O = an S-substituted L-cysteinylglycine + L-glutamate [RHEA:59468]
Member: glutathione gamma-glutamate hydrolase (EC 3.4.19.13); gamma-glutamyltransferase (EC 2.3.2.2). Genes: PKOR_20030 (A0A0E3V026)
  glutathione + H2O = L-cysteinylglycine + L-glutamate [RHEA:28807]
  an S-substituted glutathione + H2O = an S-substituted L-cysteinylglycine + L-glutamate [RHEA:59468]
  an N-terminal (5-L-glutamyl)-[peptide] + an alpha-amino acid = 5-L-glutamyl amino acid + an N-terminal L-alpha-aminoacyl-[peptide] [RHEA:23904]

Pathway: glutathione metabolism (sulfur metabolism) in Pontibacter korlensis.
